Nucleotides and nucleic acids in Mycoplasma agalactiae PG2
Subsystem of EMBL GEMs Mycoplasma agalactiae PG2, a genome-scale metabolic model of Mycoplasma agalactiae PG2. It holds 6 reactions and 2 genes.
The model file names no subsystems; reactions are grouped by the subsystem or pathway that their identifiers have in BiGG, VMH, KEGG or MetaCyc, so a group may be only a fragment of its pathway.

- H2O + 3'-AMP => Adenosine + Phosphate in the cytosol. 3  nucleotidase  3  AMP (EC 3.1.3.6), encoded by MAG_RS03010.
- H2O + 3'-UMP => Phosphate + Uridine in the cytosol. 3  nucleotidase  3  UMP (EC 3.1.3.6), encoded by MAG_RS03010.
- H2O + 3'-cmp => Cytidine + Phosphate in the cytosol. 3  nucleotidase  3  cMP (EC 3.1.3.6), encoded by MAG_RS03010.
- H2O + 3'-GMP => Guanosine + Phosphate in the cytosol. 3  nucleotidase  guanosine 3  phosphate (EC 3.1.3.6), encoded by MAG_RS03010.
- ATP + Deoxycytidine => ADP + DCMP + H+ in the cytosol. Deoxycytidine kinase (EC 2.7.1.145, 2.7.1.213, 2.7.1.74), encoded by MAG_RS00100.
- DTTP + NAD+ => DTDP + H+ + NADP+ in the cytosol. NAD kinase  dTTP (EC 2.7.1.23), no gene assigned.